Organism: Trueperella pyogenes TP6375, genome GCF_000612055.1 (Actinomycetota); 5 of 12 orthologous groups of one pathway present.

- CpaB, Flp/Tad pilus assembly protein CpaB/RcpC (COG3745): CQ11_RS06150 (WP_143595418.1, 230 aa)
- CpaE, Flp/Tad pilus assembly ATPase CpaE/TadZ, contains N-terminal REC/TadZ_N domain (COG4963): CQ11_RS09855 (WP_025297048.1, 370 aa), CQ11_RS10810 (WP_143595442.1, 321 aa)
- CpaF, Flp/Tad pilus assembly ATPase CpaF/TadA (COG4962): CQ11_RS03890 (WP_051505977.1, 420 aa), CQ11_RS08220 (WP_025296789.1, 381 aa)
- TadB, Flp/Tad pilus assembly platform protein TadB (COG4965): CQ11_RS03885 (WP_025296151.1, 271 aa), CQ11_RS08225 (WP_025296790.1, 220 aa)
- TadC, Flp/Tad pilus assembly platform protein TadC (COG2064): CQ11_RS03880 (WP_025296150.1, 285 aa)
Not found in this genome: CpaA (COG4960), CpaC (COG4964), Flp (COG3847), RcpB (COG6008), TadD (COG5010), TadE (COG4961), TadF (COG6007)

Pathway or system: Flp/Tad pili.
